Pyruvate metabolism in Paraburkholderia fungorum
Subsystem of Paraburkholderia_fungorum_MAG_02_testmultiplegenomes (TheMEMOLab/SalmonMicrobialGenomeAtlas_SMGA), a genome-scale metabolic model of Paraburkholderia fungorum. It holds 24 reactions and 56 genes.

1. aldehyde dehydrogenase (aminoacetaldehyde, nad[c]) (AACGLYDH)
   Aminoacetaldehyde + H2O + NAD+ <-> Glycine + 2 H+ + NADH  (cytosol)
   Genes: Paraburkholderia_fungorum_MAG_02__testmultiplegenomes.RAST.CDS.2023 or Paraburkholderia_fungorum_MAG_02__testmultiplegenomes.RAST.CDS.6331 or Paraburkholderia_fungorum_MAG_02__testmultiplegenomes.RAST.CDS.3587 or Paraburkholderia_fungorum_MAG_02__testmultiplegenomes.RAST.CDS.6939 or Paraburkholderia_fungorum_MAG_02__testmultiplegenomes.RAST.CDS.4901 or Paraburkholderia_fungorum_MAG_02__testmultiplegenomes.RAST.CDS.8431 or Paraburkholderia_fungorum_MAG_02__testmultiplegenomes.RAST.CDS.1960 or Paraburkholderia_fungorum_MAG_02__testmultiplegenomes.RAST.CDS.5557 or Paraburkholderia_fungorum_MAG_02__testmultiplegenomes.RAST.CDS.5955 or Paraburkholderia_fungorum_MAG_02__testmultiplegenomes.RAST.CDS.5216 or Paraburkholderia_fungorum_MAG_02__testmultiplegenomes.RAST.CDS.4677 or Paraburkholderia_fungorum_MAG_02__testmultiplegenomes.RAST.CDS.6800 or Paraburkholderia_fungorum_MAG_02__testmultiplegenomes.RAST.CDS.6150 or Paraburkholderia_fungorum_MAG_02__testmultiplegenomes.RAST.CDS.3792 or Paraburkholderia_fungorum_MAG_02__testmultiplegenomes.RAST.CDS.6954 or Paraburkholderia_fungorum_MAG_02__testmultiplegenomes.RAST.CDS.1331 or Paraburkholderia_fungorum_MAG_02__testmultiplegenomes.RAST.CDS.3921

2. acetaldehyde dehydrogenase (acetylating) (ACALD), EC 1.2.1.10
   Acetaldehyde + CoA + NAD+ <-> Acetyl-CoA + H+ + NADH  (cytosol)
   Genes: Paraburkholderia_fungorum_MAG_02__testmultiplegenomes.RAST.CDS.6173 or Paraburkholderia_fungorum_MAG_02__testmultiplegenomes.RAST.CDS.777 or Paraburkholderia_fungorum_MAG_02__testmultiplegenomes.RAST.CDS.6659 or Paraburkholderia_fungorum_MAG_02__testmultiplegenomes.RAST.CDS.6940 or Paraburkholderia_fungorum_MAG_02__testmultiplegenomes.RAST.CDS.6850 or Paraburkholderia_fungorum_MAG_02__testmultiplegenomes.RAST.CDS.4088 or Paraburkholderia_fungorum_MAG_02__testmultiplegenomes.RAST.CDS.8120 or Paraburkholderia_fungorum_MAG_02__testmultiplegenomes.RAST.CDS.4389 or Paraburkholderia_fungorum_MAG_02__testmultiplegenomes.RAST.CDS.1330

3. Acetyl-CoA:carbon-dioxide ligase (ADP-forming) (ACCOACL)
   Acetyl-CoA + Carboxybiotin-carboxyl-carrier protein -> Holocarboxylase (biotin covalent bound to Lys residue of apoC) + Malonyl-CoA  (cytosol)
   Genes: Paraburkholderia_fungorum_MAG_02__testmultiplegenomes.RAST.CDS.6763 and Paraburkholderia_fungorum_MAG_02__testmultiplegenomes.RAST.CDS.1495

4. phosphotransacetylase (PTAr), EC 2.3.1.8
   Acetyl-CoA + phosphate <-> Acetyl phosphate + CoA  (cytosol)
   Genes: Paraburkholderia_fungorum_MAG_02__testmultiplegenomes.RAST.CDS.4798 or Paraburkholderia_fungorum_MAG_02__testmultiplegenomes.RAST.CDS.4770

5. acetate kinase (ACKr), EC 2.7.2.1, 2.7.2.15
   Acetate + ATP <-> Acetyl phosphate + ADP  (cytosol)
   Genes: Paraburkholderia_fungorum_MAG_02__testmultiplegenomes.RAST.CDS.4797 or Paraburkholderia_fungorum_MAG_02__testmultiplegenomes.RAST.CDS.5628

6. acylphosphatase (2) (ACYP_2), EC 3.6.1.7
   Acetyl phosphate + H2O -> Acetate + H+ + phosphate  (cytosol)
   Genes: Paraburkholderia_fungorum_MAG_02__testmultiplegenomes.RAST.CDS.5228

7. alcohol dehydrogenase (glycerol) (ALCD19), EC 1.1.1.21, 1.1.1.72
   D-Glyceraldehyde + H+ + NADH <-> Glycerol + NAD+  (cytosol)
   Genes: Paraburkholderia_fungorum_MAG_02__testmultiplegenomes.RAST.CDS.8120 or Paraburkholderia_fungorum_MAG_02__testmultiplegenomes.RAST.CDS.4389 or Paraburkholderia_fungorum_MAG_02__testmultiplegenomes.RAST.CDS.1330 or Paraburkholderia_fungorum_MAG_02__testmultiplegenomes.RAST.CDS.6173 or Paraburkholderia_fungorum_MAG_02__testmultiplegenomes.RAST.CDS.777 or Paraburkholderia_fungorum_MAG_02__testmultiplegenomes.RAST.CDS.6940 or Paraburkholderia_fungorum_MAG_02__testmultiplegenomes.RAST.CDS.6850 or Paraburkholderia_fungorum_MAG_02__testmultiplegenomes.RAST.CDS.6659 or Paraburkholderia_fungorum_MAG_02__testmultiplegenomes.RAST.CDS.4088

8. Alcohol Dehydrogenase (D-Lactaldehyde) (ALCD22_D)
   (R)-lactaldehyde + NAD+ -> H+ + methylglyoxal + NADH  (cytosol)
   Genes: Paraburkholderia_fungorum_MAG_02__testmultiplegenomes.RAST.CDS.3160 or Paraburkholderia_fungorum_MAG_02__testmultiplegenomes.RAST.CDS.3160

9. Lactoylglutathione Lyase (LGTHL), EC 4.4.1.5
   Reduced glutathione + methylglyoxal -> (R)-S-lactoylglutathionate(1-)  (cytosol)
   Genes: Paraburkholderia_fungorum_MAG_02__testmultiplegenomes.RAST.CDS.5036 or Paraburkholderia_fungorum_MAG_02__testmultiplegenomes.RAST.CDS.2504

10. Hydroxyacylglutathione Hydrolase (GLYOX), EC 3.1.2.6
   H2O + (R)-S-lactoylglutathionate(1-) -> Reduced glutathione + H+ + D-lactate  (cytosol)
   Genes: Paraburkholderia_fungorum_MAG_02__testmultiplegenomes.RAST.CDS.3097

11. D-Lactate dehydrogenase irreversible (D_LACD)
   2 Ferricytochrome c + D-lactate -> 2 Ferrocytochrome C + 2 H+ + Pyruvate  (cytosol)
   Genes: Paraburkholderia_fungorum_MAG_02__testmultiplegenomes.RAST.CDS.7524

12. 2-aceto-2-hydroxybutanoate synthase (ACHBS), EC 2.2.1.6
   2-Oxobutanoate + H+ + Pyruvate -> (S)-2-Aceto-2-hydroxybutanoate + CO2  (cytosol)
   Genes: Paraburkholderia_fungorum_MAG_02__testmultiplegenomes.RAST.CDS.2631 or Paraburkholderia_fungorum_MAG_02__testmultiplegenomes.RAST.CDS.2630

13. pyruvate dehydrogenase (PDH), EC 1.2.1, 1.2.1.51, 1.2.4.1
   CoA + NAD+ + Pyruvate -> Acetyl-CoA + CO2 + NADH  (cytosol)
   Genes: Paraburkholderia_fungorum_MAG_02__testmultiplegenomes.RAST.CDS.1742 or Paraburkholderia_fungorum_MAG_02__testmultiplegenomes.RAST.CDS.1740 or Paraburkholderia_fungorum_MAG_02__testmultiplegenomes.RAST.CDS.1741

14. pyruvate oxidase (POX)
   H2O + Pyruvate + Ubiquinone-8 -> Acetate + CO2 + Ubiquinol-8  (cytosol)
   Genes: Paraburkholderia_fungorum_MAG_02__testmultiplegenomes.RAST.CDS.7011

15. alcohol dehydrogenase Propanal (ALCDPPAL)
   H+ + NADH + Propanal <-> NAD+ + 1-Propanol  (cytosol)
   Genes: Paraburkholderia_fungorum_MAG_02__testmultiplegenomes.RAST.CDS.8120 or Paraburkholderia_fungorum_MAG_02__testmultiplegenomes.RAST.CDS.1330 or Paraburkholderia_fungorum_MAG_02__testmultiplegenomes.RAST.CDS.4389 or Paraburkholderia_fungorum_MAG_02__testmultiplegenomes.RAST.CDS.6173 or Paraburkholderia_fungorum_MAG_02__testmultiplegenomes.RAST.CDS.4088 or Paraburkholderia_fungorum_MAG_02__testmultiplegenomes.RAST.CDS.777 or Paraburkholderia_fungorum_MAG_02__testmultiplegenomes.RAST.CDS.6940 or Paraburkholderia_fungorum_MAG_02__testmultiplegenomes.RAST.CDS.6850 or Paraburkholderia_fungorum_MAG_02__testmultiplegenomes.RAST.CDS.6659

16. Dihydroxyacetone phosphotransferase (DHAPT), EC 2.7.1.121
   glycerone + Phosphoenolpyruvate -> Dihydroxyacetone phosphate + Pyruvate  (cytosol)
   Genes: Paraburkholderia_fungorum_MAG_02__testmultiplegenomes.RAST.CDS.8607 or Paraburkholderia_fungorum_MAG_02__testmultiplegenomes.RAST.CDS.8574

17. Methylglyoxal Synthase (MGSA), EC 4.2.3.3
   Dihydroxyacetone phosphate -> methylglyoxal + phosphate  (cytosol)
   Genes: Paraburkholderia_fungorum_MAG_02__testmultiplegenomes.RAST.CDS.2658

18. Formate-hydrogen lyase (FHL)
   Formate + H+ -> CO2 + Hydrogen  (cytosol)
   Genes: Paraburkholderia_fungorum_MAG_02__testmultiplegenomes.RAST.CDS.7971

19. Lactaldehyde Dehydrogenase (LCADi), EC 1.2.1.22
   H2O + (S)-lactaldehyde + NAD+ -> 2 H+ + L-lactate + NADH  (cytosol)
   Genes: Paraburkholderia_fungorum_MAG_02__testmultiplegenomes.RAST.CDS.6612 or Paraburkholderia_fungorum_MAG_02__testmultiplegenomes.RAST.CDS.77

20. L-Lactate dehydrogenase, irreversible (L_LACD)
   2 Ferricytochrome c + L-lactate -> 2 Ferrocytochrome C + 2 H+ + Pyruvate  (cytosol)
   Genes: Paraburkholderia_fungorum_MAG_02__testmultiplegenomes.RAST.CDS.1265 or Paraburkholderia_fungorum_MAG_02__testmultiplegenomes.RAST.CDS.8129

21. L-Lactate dehydrogenase (ubiquinone) (L_LACD2), EC 1.1.2.3
   L-lactate + Ubiquinone-8 -> Pyruvate + Ubiquinol-8  (cytosol)
   Genes: Paraburkholderia_fungorum_MAG_02__testmultiplegenomes.RAST.CDS.1265 or Paraburkholderia_fungorum_MAG_02__testmultiplegenomes.RAST.CDS.8129

22. L-Lactate dehydrogenase (menaquinone) (L_LACD3), EC 1.1.2.3
   L-lactate + Menaquinone 8 -> Menaquinol 8 + Pyruvate  (cytosol)
   Genes: Paraburkholderia_fungorum_MAG_02__testmultiplegenomes.RAST.CDS.8129 or Paraburkholderia_fungorum_MAG_02__testmultiplegenomes.RAST.CDS.1265

23. Malic Enzyme (NADP) (ME2), EC 1.1.1.40
   L-malate + NADP+ -> CO2 + NADPH + Pyruvate  (cytosol)
   Genes: Paraburkholderia_fungorum_MAG_02__testmultiplegenomes.RAST.CDS.7806 or Paraburkholderia_fungorum_MAG_02__testmultiplegenomes.RAST.CDS.4108 or Paraburkholderia_fungorum_MAG_02__testmultiplegenomes.RAST.CDS.3643

24. phosphoenolpyruvate carboxylase (PPC), EC 4.1.1.31
   CO2 + H2O + Phosphoenolpyruvate -> H+ + Oxaloacetate + phosphate  (cytosol)
   Genes: Paraburkholderia_fungorum_MAG_02__testmultiplegenomes.RAST.CDS.3580

Genes: Paraburkholderia_fungorum_MAG_02__testmultiplegenomes.RAST.CDS.2023, Paraburkholderia_fungorum_MAG_02__testmultiplegenomes.RAST.CDS.6331, Paraburkholderia_fungorum_MAG_02__testmultiplegenomes.RAST.CDS.3587, Paraburkholderia_fungorum_MAG_02__testmultiplegenomes.RAST.CDS.6939, Paraburkholderia_fungorum_MAG_02__testmultiplegenomes.RAST.CDS.4901, Paraburkholderia_fungorum_MAG_02__testmultiplegenomes.RAST.CDS.8431, Paraburkholderia_fungorum_MAG_02__testmultiplegenomes.RAST.CDS.1960, Paraburkholderia_fungorum_MAG_02__testmultiplegenomes.RAST.CDS.5557, Paraburkholderia_fungorum_MAG_02__testmultiplegenomes.RAST.CDS.5955, Paraburkholderia_fungorum_MAG_02__testmultiplegenomes.RAST.CDS.5216, Paraburkholderia_fungorum_MAG_02__testmultiplegenomes.RAST.CDS.4677, Paraburkholderia_fungorum_MAG_02__testmultiplegenomes.RAST.CDS.6800, Paraburkholderia_fungorum_MAG_02__testmultiplegenomes.RAST.CDS.6150, Paraburkholderia_fungorum_MAG_02__testmultiplegenomes.RAST.CDS.3792, Paraburkholderia_fungorum_MAG_02__testmultiplegenomes.RAST.CDS.6954, Paraburkholderia_fungorum_MAG_02__testmultiplegenomes.RAST.CDS.1331, Paraburkholderia_fungorum_MAG_02__testmultiplegenomes.RAST.CDS.3921, Paraburkholderia_fungorum_MAG_02__testmultiplegenomes.RAST.CDS.6173, Paraburkholderia_fungorum_MAG_02__testmultiplegenomes.RAST.CDS.777, Paraburkholderia_fungorum_MAG_02__testmultiplegenomes.RAST.CDS.6659, Paraburkholderia_fungorum_MAG_02__testmultiplegenomes.RAST.CDS.6940, Paraburkholderia_fungorum_MAG_02__testmultiplegenomes.RAST.CDS.6850, Paraburkholderia_fungorum_MAG_02__testmultiplegenomes.RAST.CDS.4088, Paraburkholderia_fungorum_MAG_02__testmultiplegenomes.RAST.CDS.8120, Paraburkholderia_fungorum_MAG_02__testmultiplegenomes.RAST.CDS.4389, Paraburkholderia_fungorum_MAG_02__testmultiplegenomes.RAST.CDS.1330, Paraburkholderia_fungorum_MAG_02__testmultiplegenomes.RAST.CDS.6763, Paraburkholderia_fungorum_MAG_02__testmultiplegenomes.RAST.CDS.1495, Paraburkholderia_fungorum_MAG_02__testmultiplegenomes.RAST.CDS.2631, Paraburkholderia_fungorum_MAG_02__testmultiplegenomes.RAST.CDS.2630, Paraburkholderia_fungorum_MAG_02__testmultiplegenomes.RAST.CDS.4797, Paraburkholderia_fungorum_MAG_02__testmultiplegenomes.RAST.CDS.5628, Paraburkholderia_fungorum_MAG_02__testmultiplegenomes.RAST.CDS.5228, Paraburkholderia_fungorum_MAG_02__testmultiplegenomes.RAST.CDS.3160, Paraburkholderia_fungorum_MAG_02__testmultiplegenomes.RAST.CDS.8607, Paraburkholderia_fungorum_MAG_02__testmultiplegenomes.RAST.CDS.8574, Paraburkholderia_fungorum_MAG_02__testmultiplegenomes.RAST.CDS.7524, Paraburkholderia_fungorum_MAG_02__testmultiplegenomes.RAST.CDS.7971, Paraburkholderia_fungorum_MAG_02__testmultiplegenomes.RAST.CDS.3097, Paraburkholderia_fungorum_MAG_02__testmultiplegenomes.RAST.CDS.6612, Paraburkholderia_fungorum_MAG_02__testmultiplegenomes.RAST.CDS.77, Paraburkholderia_fungorum_MAG_02__testmultiplegenomes.RAST.CDS.5036, Paraburkholderia_fungorum_MAG_02__testmultiplegenomes.RAST.CDS.2504, Paraburkholderia_fungorum_MAG_02__testmultiplegenomes.RAST.CDS.1265, Paraburkholderia_fungorum_MAG_02__testmultiplegenomes.RAST.CDS.8129, Paraburkholderia_fungorum_MAG_02__testmultiplegenomes.RAST.CDS.7806, Paraburkholderia_fungorum_MAG_02__testmultiplegenomes.RAST.CDS.4108, Paraburkholderia_fungorum_MAG_02__testmultiplegenomes.RAST.CDS.3643, Paraburkholderia_fungorum_MAG_02__testmultiplegenomes.RAST.CDS.2658, Paraburkholderia_fungorum_MAG_02__testmultiplegenomes.RAST.CDS.1742, Paraburkholderia_fungorum_MAG_02__testmultiplegenomes.RAST.CDS.1740, Paraburkholderia_fungorum_MAG_02__testmultiplegenomes.RAST.CDS.1741, Paraburkholderia_fungorum_MAG_02__testmultiplegenomes.RAST.CDS.7011, Paraburkholderia_fungorum_MAG_02__testmultiplegenomes.RAST.CDS.3580, Paraburkholderia_fungorum_MAG_02__testmultiplegenomes.RAST.CDS.4798, Paraburkholderia_fungorum_MAG_02__testmultiplegenomes.RAST.CDS.4770